Pathway: Fatty acid degradation - Kaistella antarctica
KEGG pathway cant00071
Organism: Kaistella antarctica (Prokaryotes > Bacteria > Bacteroidota > Kaistella)
Projected from a reference pathway through KEGG orthologs, so not all of it need apply to this organism.
Only part of this genome's gene assignments is listed here.
Class: Metabolism > Lipid metabolism

Reactions:
- (S)-3-Hydroxyhexadecanoyl-CoA <=> 3-Oxopalmitoyl-CoA. (S)-3-Hydroxyhexadecanoyl-CoA + NAD+ <=> 3-Oxopalmitoyl-CoA + NADH + H+ (R04737, EC 1.1.1.35). Catalysed by 3-hydroxyacyl-CoA dehydrogenase: NCTC13489_00536.
- 3-Oxopalmitoyl-CoA <=> Tetradecanoyl-CoA + Acetyl-CoA. Tetradecanoyl-CoA + Acetyl-CoA <=> CoA + 3-Oxopalmitoyl-CoA (R03991, EC 2.3.1.16). Catalysed by acetyl-CoA acyltransferase: thlA_1 (NCTC13489_00534).
- (S)-3-Hydroxytetradecanoyl-CoA <=> 3-Oxotetradecanoyl-CoA. (S)-3-Hydroxytetradecanoyl-CoA + NAD+ <=> 3-Oxotetradecanoyl-CoA + NADH (R04739, EC 1.1.1.35). Catalysed by 3-hydroxyacyl-CoA dehydrogenase: NCTC13489_00536.
- 3-Oxotetradecanoyl-CoA <=> Lauroyl-CoA + Acetyl-CoA. Lauroyl-CoA + Acetyl-CoA <=> CoA + 3-Oxotetradecanoyl-CoA (R03858, EC 2.3.1.16). Catalysed by acetyl-CoA acyltransferase: thlA_1.
- (S)-3-Hydroxydodecanoyl-CoA <=> 3-Oxododecanoyl-CoA. (S)-3-Hydroxydodecanoyl-CoA + NAD+ <=> 3-Oxododecanoyl-CoA + NADH + H+ (R04741, EC 1.1.1.35). Catalysed by 3-hydroxyacyl-CoA dehydrogenase: NCTC13489_00536.
- 3-Oxododecanoyl-CoA <=> Decanoyl-CoA + Acetyl-CoA. Decanoyl-CoA + Acetyl-CoA <=> CoA + 3-Oxododecanoyl-CoA (R04742, EC 2.3.1.16). Catalysed by acetyl-CoA acyltransferase: thlA_1.
- (S)-Hydroxydecanoyl-CoA <=> 3-Oxodecanoyl-CoA. (S)-Hydroxydecanoyl-CoA + NAD+ <=> 3-Oxodecanoyl-CoA + NADH + H+ (R04743, EC 1.1.1.35). Catalysed by 3-hydroxyacyl-CoA dehydrogenase: NCTC13489_00536.
- 3-Oxodecanoyl-CoA <=> Octanoyl-CoA + Acetyl-CoA. Octanoyl-CoA + Acetyl-CoA <=> CoA + 3-Oxodecanoyl-CoA (R03778, EC 2.3.1.16). Catalysed by acetyl-CoA acyltransferase: thlA_1.
- (S)-3-Hydroxyoctanoyl-CoA <=> 3-Oxooctanoyl-CoA. (S)-3-Hydroxyoctanoyl-CoA + NAD+ <=> 3-Oxooctanoyl-CoA + NADH + H+ (R04745, EC 1.1.1.35). Catalysed by 3-hydroxyacyl-CoA dehydrogenase: NCTC13489_00536.
- 3-Oxooctanoyl-CoA <=> Hexanoyl-CoA + Acetyl-CoA. Hexanoyl-CoA + Acetyl-CoA <=> CoA + 3-Oxooctanoyl-CoA (R04747, EC 2.3.1.16). Catalysed by acetyl-CoA acyltransferase: thlA_1.
- (S)-Hydroxyhexanoyl-CoA <=> 3-Oxohexanoyl-CoA. (S)-Hydroxyhexanoyl-CoA + NAD+ <=> 3-Oxohexanoyl-CoA + NADH + H+ (R04748, EC 1.1.1.35). Catalysed by 3-hydroxyacyl-CoA dehydrogenase: NCTC13489_00536.
- 3-Oxohexanoyl-CoA <=> Butanoyl-CoA + Acetyl-CoA. Acetyl-CoA + Butanoyl-CoA <=> CoA + 3-Oxohexanoyl-CoA (R01177, EC 2.3.1.16, 2.3.1.9). Catalysed by acetyl-CoA C-acetyltransferase: thlA_2 (NCTC13489_00556); acetyl-CoA acyltransferase: thlA_1.
- (S)-3-Hydroxybutanoyl-CoA <=> Acetoacetyl-CoA. (S)-3-Hydroxybutanoyl-CoA + NAD+ <=> Acetoacetyl-CoA + NADH + H+ (R01975, EC 1.1.1.35). Catalysed by 3-hydroxyacyl-CoA dehydrogenase: NCTC13489_00536.
- Acetoacetyl-CoA <=> Acetyl-CoA. 2 Acetyl-CoA <=> CoA + Acetoacetyl-CoA (R00238, EC 2.3.1.16, 2.3.1.9). Catalysed by acetyl-CoA C-acetyltransferase: thlA_2; acetyl-CoA acyltransferase: thlA_1.
- Aldehyde <=> Fatty acid. Aldehyde + NAD+ + H2O <=> Fatty acid + NADH + H+ (R00631, EC 1.2.1.3). Catalysed by aldehyde dehydrogenase (NAD+): calB (NCTC13489_00251), aldA (NCTC13489_02865).
